Ectoine biosynthesis in Halomonas eurihalina

Class: Amine and polyamine biosynthesis. Proteins placed by automatic annotation (unreviewed entries).

Sub-pathway: L-ectoine from L-aspartate 4-semialdehyde
Step 1 of 3: diaminobutyrate--2-oxoglutarate transaminase (EC 2.6.1.76). Genes: ectB (FZZ93_11100, A0A5D9D592)
  L-2,4-diaminobutanoate + 2-oxoglutarate = L-aspartate 4-semialdehyde + L-glutamate [RHEA:11160]
Step 2 of 3: diaminobutyrate acetyltransferase (EC 2.3.1.178). Genes: ectA (FZZ93_11095, A0A5D9D4V1)
  L-2,4-diaminobutanoate + acetyl-CoA = (2S)-4-acetamido-2-aminobutanoate + CoA + H(+) [RHEA:16901]
Step 3 of 3: ectoine synthase (EC 4.2.1.108). Genes: ectC (FZZ93_11105, A0A5D9D3P8)
  (2S)-4-acetamido-2-aminobutanoate = L-ectoine + H2O [RHEA:17281]
